Molybdopterin biosynthesis in Corynebacterium aurimucosum ATCC 700975

Class: Cofactor biosynthesis. Proteins placed by automatic annotation (unreviewed entries).

Member: molybdopterin molybdotransferase (EC 2.10.1.1). Genes: moeA1 (cauri_0834, C3PF27), moeA2 (cauri_1059, C3PFQ0), moeA3 (cauri_0127, C3PJ68)
  adenylyl-molybdopterin + molybdate = Mo-molybdopterin + AMP + H(+) [RHEA:35047]
Member: GTP 3',8-cyclase (EC 4.1.99.22). Genes: moaA2 (cauri_1060, C3PFQ1)
  GTP + AH2 + S-adenosyl-L-methionine = (8S)-3',8-cyclo-7,8-dihydroguanosine 5'-triphosphate + 5'-deoxyadenosine + L-methionine + A + H(+) [RHEA:49576]
Member: cyclic pyranopterin monophosphate synthase (EC 4.6.1.17). Genes: moaC (cauri_1058, C3PFP9)
  (8S)-3',8-cyclo-7,8-dihydroguanosine 5'-triphosphate = cyclic pyranopterin phosphate + diphosphate [RHEA:49580]
Other members. Genes: moaB (cauri_0828, C3PF21)
